Organism: Iocasia fonsfrigidae NS-1, genome GCF_017751145.1 (Clostridia); 1 of 2 orthologous groups of one pathway present.

- AsnB, Asparagine synthetase B (glutamine-hydrolyzing) (COG0367; EC 6.3.5.4): GM661_RS09125 (WP_230869713.1, 613 aa)
Not found in this genome: AsnA (COG2502)

Pathway or system: Asparagine biosynthesis.
